Organism: Orlajensenia leifsoniae. Proteins placed by automatic annotation (unreviewed entries).

Sub-pathway: chorismate from D-erythrose 4-phosphate and phosphoenolpyruvate
Step 1 of 7: 3-deoxy-7-phosphoheptulonate synthase (EC 2.5.1.54). Genes: E4M00_04965 (A0A4Y9R4I6)
  D-erythrose 4-phosphate + phosphoenolpyruvate + H2O = 7-phospho-2-dehydro-3-deoxy-D-arabino-heptonate + phosphate [RHEA:14717]
Step 2 of 7: 3-dehydroquinate synthase (EC 4.2.3.4). Genes: aroB (E4M00_05520, A0A4Y9R672)
  7-phospho-2-dehydro-3-deoxy-D-arabino-heptonate = 3-dehydroquinate + phosphate [RHEA:21968]
Step 3 of 7: 3-dehydroquinate dehydratase (EC 4.2.1.10). Genes: aroQ (E4M00_15955, A0A4Y9QRJ4), aroQ (E4M00_05525, A0A4Y9R5Z2)
  3-dehydroquinate = 3-dehydroshikimate + H2O [RHEA:21096]
Step 5 of 7: shikimate kinase (EC 2.7.1.71). Genes: aroK (E4M00_05515, A0A4Y9R2S7)
  shikimate + ATP = 3-phosphoshikimate + ADP + H(+) [RHEA:13121]
Step 6 of 7: 3-phosphoshikimate 1-carboxyvinyltransferase (EC 2.5.1.19). Genes: aroA (E4M00_14170, A0A4Y9QZ36)
  3-phosphoshikimate + phosphoenolpyruvate = 5-O-(1-carboxyvinyl)-3-phosphoshikimate + phosphate [RHEA:21256]
Step 7 of 7: chorismate synthase (EC 4.2.3.5). Genes: aroC (E4M00_05510, A0A4Y9R5H8)
  5-O-(1-carboxyvinyl)-3-phosphoshikimate = chorismate + phosphate [RHEA:21020]

Pathway: chorismate biosynthesis (metabolic intermediate biosynthesis) in Orlajensenia leifsoniae.
